Organism: Anopheles sinensis. Proteins placed by automatic annotation (unreviewed entries).

Member: protein xylosyltransferase (EC 2.4.2.26). Genes: ASIC016378 (A0A084WDG1), ASIC016379 (A0A084WDG2)
  L-seryl-[protein] + UDP-alpha-D-xylose = 3-O-(beta-D-xylosyl)-L-seryl-[protein] + UDP + H(+) [RHEA:50192]
Other members. Genes: ASIC018690 (A0A084WKB2)

Pathway: heparan sulfate biosynthesis (glycan metabolism) in Anopheles sinensis.
